Organism: Schrenkiella parvula
Source: MapMan bin assignment (PLAZA 5.0)

Genes assigned to this bin (3):
- Sp6g04120
- Sp7g27210
- Sp7g19980

MapMan bin: Protein homeostasis > ubiquitin-proteasome system > membrane-associated protein degradation > ER-associated protein degradation (ERAD) > substrate extraction > membrane protein retrotranslocase (DFM1)
Identifier: 19.2.4.2.2.2
Parent bin: Protein homeostasis > ubiquitin-proteasome system > membrane-associated protein degradation > ER-associated protein degradation (ERAD) > substrate extraction
